A KEGG organism pathway
Organism: Salvelinus sp. IW2-2015 (Arctic char) (Eukaryotes > Animals > Fishes > other Teleostei)
Projected from a reference pathway through KEGG orthologs, so not all of it need apply to this organism.

Interactions and regulation (reference wiring, genes placed by orthology)
- Key: -> activation, -| inhibition, => induced expression, =| repressed expression, --- binding, -+- dissociation, ..> indirect effect, -/- lost interaction, ... state change.
- 111965620 [TLR1] --- tlr18/tlr2
- tlr18/tlr2 -> 111967957 [RAC1]/111977410 [RAC1]; myd88
- 111967957 [RAC1]/111977410 [RAC1] -> pik3cd group (pik3cd, pik3ca, pik3r1, pik3r3b, 111949408 [PIK3CA_B_D], 111956562 [PIK3CA_B_D], 111960775 [PIK3CA_B_D], 111952984 [PIK3R1_2_3], 111956658 [PIK3R1_2_3], 111974525 [PIK3R1_2_3], 111976090 [PIK3R1_2_3], 111979394 [PIK3R1_2_3], 111979489 [PIK3R1_2_3])
- pik3cd group -> akt3a group (akt3a, akt2, 111950092 [AKT], 111954329 [AKT], 111958430 [AKT], 111963228 [AKT], 111964418 [AKT], 111968784 [AKT], 111972741 [AKT], 111982431 [AKT], 112068897 [AKT]) (indirect effect)
- akt3a group -> 111965631 [NFKB1] group (111965631 [NFKB1], 111967408 [NFKB1], 111955077 [RELA], 111960277 [RELA]) (indirect effect)
- 111965631 [NFKB1] group => tnfa group (tnfa, 111959052 [TNF], 111965161 [TNF], 112073787 [TNF]); 111963800 [IL1B]/111974578 [IL1B]/112071295 [IL1B]; 112068887 [IL6]; il12bb group (il12bb, 111949782 [IL12A], 111979755 [IL12A], 111965541 [IL12B], 111967079 [IL12B], 112073152 [IL12B]); 111981374 [IL8] group (111981374 [IL8], 111981499 [IL8], 111981936 [IL8], 111982600 [IL8]); 111952429 [CCL3]
- myd88 -> 111974969 [FADD]; the complex of 112072310 [IRAK1] + irak4
- 111974969 [FADD] -> casp8 group (casp8, 111956905 [CASP8], 111957166 [CASP8], 111959935 [CASP8], 111975582 [CASP8], 111979568 [CASP8])
- the complex of 112072310 [IRAK1] + irak4 -> traf6
- traf6 -> 111954252 [MAP3K7] group (111954252 [MAP3K7], 111963129 [MAP3K7], 111968864 [MAP3K7], 111972810 [MAP3K7]); 111950925 [IRF5]/111951284 [IRF5]
- 111954252 [MAP3K7] group -> ikbkb; map2k6/111968176 [MAP2K6]/112077035 [MAP2K6]; map2k4b group (map2k4b, 111981594 [MAP2K4], 111981595 [MAP2K4], 112070936 [MAP2K4], 111982398 [MAP2K7], 112068003 [MAP2K7]) (phosphorylation)
- ikbkb phosphorylates 111963428 [NFKBIA] group (111963428 [NFKBIA], 111968552 [NFKBIA], 111972401 [NFKBIA], 112075088 [NFKBIA])
- 111963428 [NFKBIA] group -| 111965631 [NFKB1] group
- map2k4b group phosphorylates mapk10 group (mapk10, 111951896 [JNK], 111961224 [JNK], 111964417 [JNK], 111965385 [JNK], 111967720 [JNK], 111978139 [JNK], 111978569 [JNK])
- mapk10 group phosphorylates fosaa group (fosaa, 111968729 [FOS], 112070669 [FOS], 112070673 [FOS], 112072979 [FOS], 112072980 [FOS], 111956675 [JUN], 111972264 [JUN], 111975849 [JUN], 111979459 [JUN], 112074546 [JUN], 112075772 [JUN])
- fosaa group => tnfa group; 111963800 [IL1B]/111974578 [IL1B]/112071295 [IL1B]; 112068887 [IL6]; il12bb group; 111981374 [IL8] group; 111952429 [CCL3]
- map2k6/111968176 [MAP2K6]/112077035 [MAP2K6] phosphorylates mapk12a group (mapk12a, mapk13, mapk14a, 111949493 [P38], 111949504 [P38], 111951416 [P38], 111951418 [P38], 111962512 [P38], 111966845 [P38], 111966852 [P38], 111969695 [P38], 111970954 [P38], 111976670 [P38])
- mapk12a group -> fosaa group
- 111950925 [IRF5]/111951284 [IRF5] => tnfa group; 111963800 [IL1B]/111974578 [IL1B]/112071295 [IL1B]; 112068887 [IL6]; il12bb group; 111981374 [IL8] group; 111952429 [CCL3]; 111980193 [IFNA] group (111980193 [IFNA], 112068969 [IFNA], 112070201 [IFNA], 112075985 [IFNA], 112075987 [IFNA])
- myd88 -> traf6
- tab1 --- 112068181 [MAP3K7IP2]; 111954252 [MAP3K7] group
- the complex of ikbkb + 111967645 [IKBKA]/111978057 [IKBKA]/111978258 [IKBKA] + ikbkg -> 111965631 [NFKB1]/111967408 [NFKB1]
- tlr5/111966846 [TLR5] -> myd88
- 111956264 [RIPK1]/111979659 [RIPK1] -| traf6
- 111953230 [MAP3K8]/111973334 [MAP3K8] -| 111965631 [NFKB1]/111967408 [NFKB1]
- 111953230 [MAP3K8]/111973334 [MAP3K8] phosphorylates map2k2b group (map2k2b, 111972098 [MAP2K2], 111975763 [MAP2K2], 111978999 [MAP2K2])
- map2k2b group phosphorylates mapk3/111971459 [ERK]
- mapk3/111971459 [ERK] -> fosaa group
- tlr3 -> ticam1
- ticam1 -> the complex of traf6 + 111956264 [RIPK1]/111979659 [RIPK1]
- the complex of traf6 + 111956264 [RIPK1]/111979659 [RIPK1] -> 111954252 [MAP3K7] group
- tlr7 group (tlr7, tlr9, tlr8, 111964486 [TLR8], 112068352 [TLR8], 112071589 [TLR8]) --- myd88
- myd88 -> 112072310 [IRAK1]
- irak4 --- traf6
- irak4 -> 112072310 [IRAK1] (phosphorylation)
- 112072310 [IRAK1] -> 111952126 [IRF7]/111962579 [IRF7] (phosphorylation)
- 111952126 [IRF7]/111962579 [IRF7] => 111980193 [IFNA] group
- traf6 -> 111952126 [IRF7]/111962579 [IRF7] (phosphorylation)
- ikbke/111969826 [IKBKE] -> 111952126 [IRF7]/111962579 [IRF7]; irf3 (phosphorylation)
- irf3 => 111966743 [TNFRSF5]/111977095 [TNFRSF5]/112074550 [TNFRSF5]; 111959862 [CD80]/111960793 [CD80]/112074365 [CD80]; 111963610 [CXCL10]
- 111967645 [IKBKA]/111978057 [IKBKA]/111978258 [IKBKA] phosphorylates 111952126 [IRF7]/111962579 [IRF7]
- 111980193 [IFNA] group -> 111959819 [IFNAR2]
- 111959819 [IFNAR2] -> jak1/111957137 [JAK1]; 112070582 [TYK2]
- 112070582 [TYK2] -> the complex of irf9/111953786 [IRF9] + 111966796 [STAT2] + 111970963 [STAT1] group (111970963 [STAT1], 111973973 [STAT1], 111974236 [STAT1], 112067758 [STAT1])
- the complex of irf9/111953786 [IRF9] + 111966796 [STAT2] + 111970963 [STAT1] group => 111963610 [CXCL10]
- jak1/111957137 [JAK1] -> the complex of irf9/111953786 [IRF9] + 111966796 [STAT2] + 111970963 [STAT1] group

Genes
- 111949408: LOW QUALITY PROTEIN: phosphatidylinositol 4,5-bisphosphate 3-kinase catalytic subunit beta isoform-like [K00922; EC 2.7.1.153]
- 111956562: phosphatidylinositol 4,5-bisphosphate 3-kinase catalytic subunit alpha isoform [K00922; EC 2.7.1.153]
- 111960775: LOW QUALITY PROTEIN: phosphatidylinositol 4,5-bisphosphate 3-kinase catalytic subunit beta isoform-like [K00922; EC 2.7.1.153]
- pik3cd (111966495): phosphatidylinositol 4,5-bisphosphate 3-kinase catalytic subunit delta isoform isoform X1 [K00922; EC 2.7.1.153]
- pik3ca (111975375): phosphatidylinositol 4,5-bisphosphate 3-kinase catalytic subunit alpha isoform [K00922; EC 2.7.1.153]
- ctsk (111959001): cathepsin K isoform X2 [K01371; EC 3.4.22.38]
- 111974969: FAS-associated death domain protein [K02373]
- 111965631: nuclear factor NF-kappa-B p105 subunit isoform X1 [K02580]
- 111967408: nuclear factor NF-kappa-B p105 subunit isoform X1 [K02580]
- 111952984: phosphoinositide-3-kinase regulatory subunit alpha/beta/delta [K02649]
- 111956658: phosphoinositide-3-kinase regulatory subunit alpha/beta/delta [K02649]
- pik3r1 (111961727): phosphatidylinositol 3-kinase regulatory subunit alpha isoform X1 [K02649]
- pik3r3b (111971393): phosphatidylinositol 3-kinase regulatory subunit gamma [K02649]
- 111974525: phosphoinositide-3-kinase regulatory subunit alpha/beta/delta [K02649]
- 111976090: phosphoinositide-3-kinase regulatory subunit alpha/beta/delta [K02649]
- 111979394: phosphoinositide-3-kinase regulatory subunit alpha/beta/delta [K02649]
- 111979489: phosphoinositide-3-kinase regulatory subunit alpha/beta/delta [K02649]
- 111956264: receptor-interacting serine/threonine-protein kinase 1-like [K02861; EC 2.7.11.1]
- 111979659: receptor-interacting serine/threonine-protein kinase 1 isoform X1 [K02861; EC 2.7.11.1]
- 111959052: tumor necrosis factor-like [K03156]
- 111965161: tumor necrosis factor [K03156]
- tnfa (112071957): tumor necrosis factor-like [K03156]
- 112073787: tumor necrosis factor-like [K03156]
- 111966743: tumor necrosis factor receptor superfamily member 5 [K03160]
- 111977095: tumor necrosis factor receptor superfamily member 5 isoform X1 [K03160]
- 112074550: tumor necrosis factor receptor superfamily member 5-like isoform X1 [K03160]
- traf6 (112077783): LOW QUALITY PROTEIN: TNF receptor-associated factor 6 [K03175; EC 2.3.2.27]
- map2k2b (111956577): dual specificity mitogen-activated protein kinase kinase 2 [K04369; EC 2.7.12.2]
- 111972098: dual specificity mitogen-activated protein kinase kinase 2 [K04369; EC 2.7.12.2]
- 111975763: dual specificity mitogen-activated protein kinase kinase 2 [K04369; EC 2.7.12.2]
- 111978999: dual specificity mitogen-activated protein kinase kinase 2-like [K04369; EC 2.7.12.2]
- 111971459: LOW QUALITY PROTEIN: mitogen-activated protein kinase 1-like [K04371; EC 2.7.11.24]
- mapk3 (111982013): mitogen-activated protein kinase 1 [K04371; EC 2.7.11.24]
- fosaa (111963282): proto-oncogene c-Fos [K04379]
- 111968729: proto-oncogene c-Fos [K04379]
- 112070669: proto-oncogene c-Fos-like [K04379]
- 112070673: proto-oncogene c-Fos-like [K04379]
- 112072979: proto-oncogene c-Fos-like [K04379]
- 112072980: proto-oncogene c-Fos-like [K04379]
- 111967957: Ras-related C3 botulinum toxin substrate 1 [K04392]
- 111977410: Ras-related C3 botulinum toxin substrate 1 [K04392]
- 111956905: caspase-8 [K04398; EC 3.4.22.61]
- 111957166: caspase-8 isoform X1 [K04398; EC 3.4.22.61]
- 111959935: caspase-8-like isoform X1 [K04398; EC 3.4.22.61]
- 111975582: caspase-8 isoform X1 [K04398; EC 3.4.22.61]
- casp8 (111979249): caspase-8 [K04398; EC 3.4.22.61]
- 111979568: caspase-8 [K04398; EC 3.4.22.61]
- tab1 (112072398): TAK1-binding protein 1 [K04403]
- 112068181: TGF-beta-activated kinase 1 and MAP3K7-binding protein 2-like isoform X1 [K04404]
- 111953230: mitogen-activated protein kinase kinase kinase 8-like [K04415; EC 2.7.11.25]
- 111973334: mitogen-activated protein kinase kinase kinase 8 [K04415; EC 2.7.11.25]
- 111954252: mitogen-activated protein kinase kinase kinase 7 isoform X1 [K04427; EC 2.7.11.25]
- 111963129: mitogen-activated protein kinase kinase kinase 7 [K04427; EC 2.7.11.25]
- 111968864: mitogen-activated protein kinase kinase kinase 7 [K04427; EC 2.7.11.25]
- 111972810: mitogen-activated protein kinase kinase kinase 7 isoform X1 [K04427; EC 2.7.11.25]
- map2k4b (111968240): dual specificity mitogen-activated protein kinase kinase 4 [K04430; EC 2.7.12.2]
- 111981594: dual specificity mitogen-activated protein kinase kinase 4 [K04430; EC 2.7.12.2]
- 111981595: dual specificity mitogen-activated protein kinase kinase 4 isoform X1 [K04430; EC 2.7.12.2]
- 112070936: dual specificity mitogen-activated protein kinase kinase 4-like [K04430; EC 2.7.12.2]
- 111982398: dual specificity mitogen-activated protein kinase kinase 7 isoform X1 [K04431; EC 2.7.12.2]
- 112068003: dual specificity mitogen-activated protein kinase kinase 7-like isoform X1 [K04431; EC 2.7.12.2]
- 111968176: LOW QUALITY PROTEIN: dual specificity mitogen-activated protein kinase kinase 6-like [K04433; EC 2.7.12.2]
- map2k6 (111978520): dual specificity mitogen-activated protein kinase kinase 6 isoform X1 [K04433; EC 2.7.12.2]
- 112077035: LOW QUALITY PROTEIN: dual specificity mitogen-activated protein kinase kinase 6-like [K04433; EC 2.7.12.2]
- 111951896: mitogen-activated protein kinase 8 isoform X1 [K04440; EC 2.7.11.24]
- 111961224: mitogen-activated protein kinase 10-like isoform X1 [K04440; EC 2.7.11.24]
- 111964417: mitogen-activated protein kinase 9 [K04440; EC 2.7.11.24]
- 111965385: mitogen-activated protein kinase 9 isoform X1 [K04440; EC 2.7.11.24]
- 111967720: mitogen-activated protein kinase 8 isoform X1 [K04440; EC 2.7.11.24]
- 111978139: mitogen-activated protein kinase 8 isoform X1 [K04440; EC 2.7.11.24]
- 111978569: mitogen-activated protein kinase 8 isoform X1 [K04440; EC 2.7.11.24]
- mapk10 (111981403): mitogen-activated protein kinase 10 isoform X1 [K04440; EC 2.7.11.24]
- 111949493: mitogen-activated protein kinase 12 [K04441; EC 2.7.11.24]
- 111949504: mitogen-activated protein kinase 11-like isoform X1 [K04441; EC 2.7.11.24]
- 111951416: mitogen-activated protein kinase 12 [K04441; EC 2.7.11.24]
- 111951418: mitogen-activated protein kinase 11 [K04441; EC 2.7.11.24]
- mapk12a (111952389): mitogen-activated protein kinase 12 isoform X1 [K04441; EC 2.7.11.24]
- 111962512: mitogen-activated protein kinase 12 [K04441; EC 2.7.11.24]
- mapk13 (111966361): mitogen-activated protein kinase 13 isoform X1 [K04441; EC 2.7.11.24]
- 111966845: mitogen-activated protein kinase 14A isoform X1 [K04441; EC 2.7.11.24]
- 111966852: mitogen-activated protein kinase 14A [K04441; EC 2.7.11.24]
- 111969695: mitogen-activated protein kinase 14A-like [K04441; EC 2.7.11.24]
- 111970954: mitogen-activated protein kinase 14A [K04441; EC 2.7.11.24]
- 111976670: mitogen-activated protein kinase 12-like isoform X1 [K04441; EC 2.7.11.24]
- mapk14a (111976697): mitogen-activated protein kinase 14A isoform X1 [K04441; EC 2.7.11.24]
- 111956675: transcription factor AP-1 [K04448]
- 111972264: transcription factor AP-1 isoform X1 [K04448]
- 111975849: transcription factor AP-1 [K04448]
- 111979459: transcription factor AP-1 [K04448]
- 112074546: transcription factor AP-1-like [K04448]
- 112075772: transcription factor AP-1-like [K04448]
- 111950092: RAC-beta serine/threonine-protein kinase [K04456; EC 2.7.11.1]
- 111954329: RAC-alpha serine/threonine-protein kinase [K04456; EC 2.7.11.1]
- 111958430: RAC-gamma serine/threonine-protein kinase-like [K04456; EC 2.7.11.1]
- 111963228: RAC-alpha serine/threonine-protein kinase isoform X1 [K04456; EC 2.7.11.1]
- 111964418: RAC-beta serine/threonine-protein kinase [K04456; EC 2.7.11.1]
- akt3a (111968260): RAC-gamma serine/threonine-protein kinase [K04456; EC 2.7.11.1]
- 111968784: RAC-alpha serine/threonine-protein kinase [K04456; EC 2.7.11.1]
- 111972741: RAC-alpha serine/threonine-protein kinase isoform X1 [K04456; EC 2.7.11.1]
- 111982431: RAC-gamma serine/threonine-protein kinase [K04456; EC 2.7.11.1]
- akt2 (111982815): RAC-beta serine/threonine-protein kinase [K04456; EC 2.7.11.1]
- 112068897: RAC-beta serine/threonine-protein kinase [K04456; EC 2.7.11.1]
- 111967645: inhibitor of nuclear factor kappa-B kinase subunit alpha isoform X1 [K04467; EC 2.7.11.10]
- 111978057: inhibitor of nuclear factor kappa-B kinase subunit alpha isoform X1 [K04467; EC 2.7.11.10]
- 111978258: inhibitor of nuclear factor kappa-B kinase subunit alpha isoform X1 [K04467; EC 2.7.11.10]
- 111963800: interleukin-1 beta [K04519]
- 111974578: interleukin-1 beta [K04519]
- 112071295: interleukin-1 beta-like [K04519]
- 111953786: interferon regulatory factor 4 isoform X1 [K04693]
- irf9 (111972807): interferon regulatory factor 8 [K04693]
- myd88 (112079159): myeloid differentiation primary response protein MyD88 [K04729]
- 112072310: interleukin-1 receptor-associated kinase 1-like [K04730; EC 2.7.11.1]
- irak4 (111962246): interleukin-1 receptor-associated kinase 4 isoform X1 [K04733; EC 2.7.11.1]
- 111963428: NF-kappa-B inhibitor alpha [K04734]
- 111968552: NF-kappa-B inhibitor alpha [K04734]
- 111972401: NF-kappa-B inhibitor alpha [K04734]
- 112075088: NF-kappa-B inhibitor alpha-like [K04734]
- 111955077: transcription factor p65 isoform X1 [K04735]
- 111960277: putative transcription factor p65 homolog [K04735]
- 111959819: interferon receptor 2 [K05131]
- 111965620: toll-like receptor 6 [K05398]
- 111977231: lipopolysaccharide-binding protein [K05399]
- tlr3 (111971621): toll-like receptor 3 [K05401]
- tlr7 (112068358): toll-like receptor 7 [K05404]
- tlr9 (112075520): toll-like receptor 7 [K05404]
- 112068887: interleukin-6-like [K05405]
- 111949782: uncharacterized protein LOC111949782 [K05406]
- 111979755: interleukin-12 subunit alpha-like [K05406]
- 111952429: C-C motif chemokine 4 isoform X1 [K05408]
- irf3 (111978255): interferon regulatory factor 3 isoform X1 [K05411]
- 111959862: butyrophilin-like protein 10 [K05412]
- 111960793: T-lymphocyte activation antigen CD80-like [K05412]
- 112074365: T-lymphocyte activation antigen CD80-like isoform X1 [K05412]
- 111980193: interferon beta-like [K05414]
- 112068969: interferon alpha-C-like [K05414]
- 112070201: LOW QUALITY PROTEIN: interferon beta-like [K05414]
- 112075985: interferon a3-like [K05414]
- 112075987: interferon a3-like [K05414]
- 111965541: interleukin-12 subunit beta-like [K05425]
- 111967079: interleukin-12 subunit beta-like [K05425]
- il12bb (111981620): interleukin-12 subunit beta [K05425]
- 112073152: interleukin-12 subunit beta-like [K05425]
- ticam1 (111971988): toll-like receptor adapter molecule 1 [K05842]
- ikbkb (111958214): LOW QUALITY PROTEIN: inhibitor of nuclear factor kappa-B kinase subunit beta-like [K07209; EC 2.7.11.10]
- ikbkg (112072968): NF-kappa-B essential modulator-like [K07210]
- ikbke (111969717): inhibitor of nuclear factor kappa-B kinase subunit epsilon [K07211; EC 2.7.11.10]
- 111969826: inhibitor of nuclear factor kappa-B kinase subunit epsilon-like [K07211; EC 2.7.11.10]
- 111950925: interferon regulatory factor 6 [K09446]
- 111951284: interferon regulatory factor 5 [K09446]
- 111952126: interferon regulatory factor 7 [K09447]
- 111962579: interferon regulatory factor 3-like [K09447]
- 111981374: permeability factor 2-like [K10030]
- 111981499: permeability factor 2-like [K10030]
- 111981936: LOW QUALITY PROTEIN: interleukin-8-like [K10030]
- 111982600: interleukin-8-like [K10030]
- tlr18 (111965103): toll-like receptor 2 type-2 [K10159]
- tlr2 (112076105): toll-like receptor 2 type-2 [K10159]
- 111966846: toll-like receptor 5 [K10168]
- tlr5 (112068708): toll-like receptor 5 [K10168]
- tlr8 (111959493): toll-like receptor 8 [K10170]
- 111964486: toll-like receptor 8 [K10170]
- 112068352: toll-like receptor 8 [K10170]
- 112071589: toll-like receptor 8 [K10170]
- 111957137: tyrosine-protein kinase JAK1 [K11217; EC 2.7.10.2]
- jak1 (111975385): LOW QUALITY PROTEIN: tyrosine-protein kinase JAK1 [K11217; EC 2.7.10.2]
- 112070582: LOW QUALITY PROTEIN: non-receptor tyrosine-protein kinase TYK2-like [K11219; EC 2.7.10.2]
- 111970963: signal transducer and activator of transcription 1-alpha\/beta isoform X1 [K11220]
- 111973973: signal transducer and activator of transcription 1-alpha\/beta [K11220]
- 111974236: signal transducer and activator of transcription 1-alpha\/beta [K11220]
- 112067758: signal transducer and activator of transcription 1-alpha\/beta-like isoform X1 [K11220]
- 111966796: signal transducer and activator of transcription 1-alpha\/beta isoform X1 [K11221]
- 111963610: permeability factor 2 [K12671]

This pathway is Toll-like receptor signaling pathway - Salvelinus sp. IW2-2015 (Arctic char).
KEGG pathway salp04620
Class: Organismal Systems > Immune system
